# Protein modification > glycosylation > N-linked glycosylation > oligosaccharyl transferase (OST) complex > component STT3

Organism: Solanum lycopersicum
Source: MapMan bin assignment (MapMan store resource 539)

Genes assigned to this bin (2):
- LOC101256652 (dolichyl-diphosphooligosaccharide--protein glycosyltransferase subunit STT3A)
- LOC101259924 (dolichyl-diphosphooligosaccharide--protein glycosyltransferase subunit STT3B)

Identifier: 18.1.1.5.7
Parent bin: Protein modification > glycosylation > N-linked glycosylation > oligosaccharyl transferase (OST) complex
